L-arginine degradation via AST pathway in Iodidimonas nitroreducens

Class: Amino-acid degradation. Proteins placed by automatic annotation (unreviewed entries).

Sub-pathway: L-glutamate and succinate from L-arginine
Step 2 of 5: N-succinylarginine dihydrolase (EC 3.5.3.23). Genes: astB (JCM17846_13820, A0A5A7N8H3)
  N(2)-succinyl-L-arginine + 2 H2O + 2 H(+) = N(2)-succinyl-L-ornithine + 2 NH4(+) + CO2 [RHEA:19533]
